Organism: Malus domestica
Source: PlantRegMap (part 4 of 5)
Method: promoter scan with the factor's binding motif, no further support

Genes with the motif in their promoter, continued:
MDP0000302491, MDP0000302513, MDP0000302584, MDP0000302650, MDP0000302661, MDP0000302701, MDP0000302753, MDP0000302761, MDP0000302779, MDP0000302858, MDP0000302888, MDP0000302895, MDP0000302966, MDP0000302995, MDP0000303054, MDP0000303078, MDP0000303098, MDP0000303103, MDP0000303178, MDP0000303249, MDP0000303254, MDP0000303260, MDP0000303268, MDP0000303280, MDP0000303328,
MDP0000303363, MDP0000303379, MDP0000303387, MDP0000303401, MDP0000303430, MDP0000303431, MDP0000303455, MDP0000303499, MDP0000303579, MDP0000303586, MDP0000303625, MDP0000303642, MDP0000303653, MDP0000303662, MDP0000303732, MDP0000303736, MDP0000303737, MDP0000303750, MDP0000303763, MDP0000303816, MDP0000303837, MDP0000303914, MDP0000303971, MDP0000304021, MDP0000304061,
MDP0000304113, MDP0000304124, MDP0000304215, MDP0000304216, MDP0000304285, MDP0000304346, MDP0000304352, MDP0000304374, MDP0000304455, MDP0000304468, MDP0000304469, MDP0000304472, MDP0000304527, MDP0000304544, MDP0000304632, MDP0000304704, MDP0000304771, MDP0000304784, MDP0000304795, MDP0000304816, MDP0000304843, MDP0000304954, MDP0000305094, MDP0000305218, MDP0000305249,
MDP0000305272, MDP0000305295, MDP0000305440, MDP0000305441, MDP0000305536, MDP0000305547, MDP0000305558, MDP0000305567, MDP0000305617, MDP0000305676, MDP0000305772, MDP0000305793, MDP0000305859, MDP0000305861, MDP0000305874, MDP0000305964, MDP0000305986, MDP0000306006, MDP0000306021, MDP0000306032, MDP0000306035, MDP0000306185, MDP0000306213, MDP0000306278, MDP0000306344,
MDP0000306392, MDP0000306426, MDP0000306427, MDP0000306441, MDP0000306535, MDP0000306578, MDP0000306580, MDP0000306619, MDP0000306626, MDP0000306640, MDP0000306653, MDP0000306656, MDP0000306673, MDP0000306680, MDP0000306684, MDP0000306712, MDP0000306733, MDP0000306769, MDP0000306773, MDP0000306801, MDP0000306870, MDP0000306900, MDP0000306976, MDP0000306980, MDP0000306990,
MDP0000307103, MDP0000307117, MDP0000307134, MDP0000307175, MDP0000307242, MDP0000307243, MDP0000307308, MDP0000307319, MDP0000307339, MDP0000307370, MDP0000307410, MDP0000307451, MDP0000307569, MDP0000307572, MDP0000307634, MDP0000307680, MDP0000307703, MDP0000307705, MDP0000307780, MDP0000307798, MDP0000307809, MDP0000307833, MDP0000307850, MDP0000307900, MDP0000307957,
MDP0000307975, MDP0000308025, MDP0000308048, MDP0000308069, MDP0000308074, MDP0000308076, MDP0000308148, MDP0000308157, MDP0000308165, MDP0000308191, MDP0000308194, MDP0000308219, MDP0000308222, MDP0000308262, MDP0000308284, MDP0000308304, MDP0000308336, MDP0000308403, MDP0000308433, MDP0000308515, MDP0000308517, MDP0000308523, MDP0000308536, MDP0000308565, MDP0000308617,
MDP0000308678, MDP0000308706, MDP0000308750, MDP0000308753, MDP0000308790, MDP0000308806, MDP0000308822, MDP0000308878, MDP0000308924, MDP0000308938, MDP0000309026, MDP0000309059, MDP0000309145, MDP0000309160, MDP0000309164, MDP0000309172, MDP0000309212, MDP0000309239, MDP0000309268, MDP0000309291, MDP0000309383, MDP0000309410, MDP0000309425, MDP0000309461, MDP0000309476,
MDP0000309484, MDP0000309512, MDP0000309538, MDP0000309565, MDP0000309582, MDP0000309644, MDP0000309667, MDP0000309673, MDP0000309677, MDP0000309749, MDP0000309772, MDP0000309775, MDP0000309776, MDP0000309902, MDP0000309960, MDP0000309992, MDP0000309999, MDP0000310003, MDP0000310038, MDP0000310076, MDP0000310109, MDP0000310180, MDP0000310200, MDP0000310202, MDP0000310297,
MDP0000310376, MDP0000310392, MDP0000310430, MDP0000310452, MDP0000310556, MDP0000310598, MDP0000310614, MDP0000310615, MDP0000310619, MDP0000310682, MDP0000310700, MDP0000310834, MDP0000310842, MDP0000310867, MDP0000310875, MDP0000310904, MDP0000310918, MDP0000310940, MDP0000310981, MDP0000310992, MDP0000311033, MDP0000311043, MDP0000311067, MDP0000311152, MDP0000311253,
MDP0000311255, MDP0000311284, MDP0000311287, MDP0000311294, MDP0000311297, MDP0000311320, MDP0000311341, MDP0000311434, MDP0000311435, MDP0000311469, MDP0000311558, MDP0000311594, MDP0000311632, MDP0000311705, MDP0000311783, MDP0000311808, MDP0000311835, MDP0000311848, MDP0000311885, MDP0000311911, MDP0000311934, MDP0000311950, MDP0000311951, MDP0000311964, MDP0000311974,
MDP0000312014, MDP0000312016, MDP0000312017, MDP0000312022, MDP0000312032, MDP0000312064, MDP0000312093, MDP0000312105, MDP0000312158, MDP0000312162, MDP0000312211, MDP0000312220, MDP0000312225, MDP0000312335, MDP0000312366, MDP0000312450, MDP0000312471, MDP0000312519, MDP0000312563, MDP0000312564, MDP0000312578, MDP0000312604, MDP0000312613, MDP0000312626, MDP0000312748,
MDP0000312751, MDP0000312767, MDP0000312778, MDP0000312875, MDP0000312887, MDP0000312896, MDP0000312928, MDP0000312973, MDP0000313019, MDP0000313033, MDP0000313042, MDP0000313051, MDP0000313066, MDP0000313133, MDP0000313171, MDP0000313179, MDP0000313224, MDP0000313248, MDP0000313267, MDP0000313341, MDP0000313374, MDP0000313394, MDP0000313435, MDP0000313439, MDP0000313480,
MDP0000313506, MDP0000313559, MDP0000313605, MDP0000313615, MDP0000313704, MDP0000313705, MDP0000313727, MDP0000313729, MDP0000313744, MDP0000313776, MDP0000313787, MDP0000313843, MDP0000313850, MDP0000313865, MDP0000313875, MDP0000313884, MDP0000313925, MDP0000313956, MDP0000313984, MDP0000314008, MDP0000314009, MDP0000314018, MDP0000314031, MDP0000314074, MDP0000314076,
MDP0000314116, MDP0000314156, MDP0000314158, MDP0000314267, MDP0000314303, MDP0000314313, MDP0000314365, MDP0000314369, MDP0000314373, MDP0000314407, MDP0000314518, MDP0000314562, MDP0000314575, MDP0000314596, MDP0000314606, MDP0000314620, MDP0000314667, MDP0000314716, MDP0000314729, MDP0000314739, MDP0000314792, MDP0000314811, MDP0000314836, MDP0000314851, MDP0000314866,
MDP0000314917, MDP0000314921, MDP0000314954, MDP0000314980, MDP0000314992, MDP0000315078, MDP0000315175, MDP0000315176, MDP0000315197, MDP0000315206, MDP0000315214, MDP0000315217, MDP0000315259, MDP0000315280, MDP0000315289, MDP0000315335, MDP0000315338, MDP0000315361, MDP0000315417, MDP0000315466, MDP0000315537, MDP0000315678, MDP0000315694, MDP0000315705, MDP0000315706,
MDP0000315733, MDP0000315743, MDP0000315831, MDP0000315865, MDP0000315900, MDP0000315935, MDP0000316000, MDP0000316002, MDP0000316085, MDP0000316135, MDP0000316151, MDP0000316192, MDP0000316218, MDP0000316238, MDP0000316249, MDP0000316345, MDP0000316379, MDP0000316380, MDP0000316397, MDP0000316584, MDP0000316587, MDP0000316599, MDP0000316633, MDP0000316675, MDP0000316680,
MDP0000316685, MDP0000316781, MDP0000316814, MDP0000316867, MDP0000317078, MDP0000317104, MDP0000317140, MDP0000317186, MDP0000317242, MDP0000317288, MDP0000317313, MDP0000317464, MDP0000317572, MDP0000317594, MDP0000317599, MDP0000317621, MDP0000317633, MDP0000317660, MDP0000317667, MDP0000317681, MDP0000317779, MDP0000317931, MDP0000317932, MDP0000317962, MDP0000317971,
MDP0000317977, MDP0000318032, MDP0000318233, MDP0000318245, MDP0000318252, MDP0000318276, MDP0000318284, MDP0000318348, MDP0000318431, MDP0000318443, MDP0000318499, MDP0000318546, MDP0000318575, MDP0000318683, MDP0000318763, MDP0000318809, MDP0000318860, MDP0000318887, MDP0000318891, MDP0000318900, MDP0000318998, MDP0000319067, MDP0000319086, MDP0000319107, MDP0000319119,
MDP0000319147, MDP0000319154, MDP0000319175, MDP0000319225, MDP0000319235, MDP0000319258, MDP0000319263, MDP0000319295, MDP0000319302, MDP0000319331, MDP0000319333, MDP0000319338, MDP0000319342, MDP0000319367, MDP0000319396, MDP0000319404, MDP0000319434, MDP0000319444, MDP0000319456, MDP0000319486, MDP0000319522, MDP0000319553, MDP0000319601, MDP0000319618, MDP0000319659,
MDP0000319661, MDP0000319669, MDP0000319684, MDP0000319711, MDP0000319753, MDP0000319775, MDP0000319776, MDP0000319792, MDP0000319827, MDP0000319851, MDP0000319853, MDP0000319854, MDP0000319871, MDP0000319874, MDP0000319897, MDP0000319909, MDP0000319911, MDP0000319912, MDP0000319920, MDP0000319957, MDP0000319960, MDP0000319973, MDP0000320006, MDP0000320033, MDP0000320059,
MDP0000320080, MDP0000320110, MDP0000320114, MDP0000320124, MDP0000320149, MDP0000320189, MDP0000320196, MDP0000320213, MDP0000320233, MDP0000320276, MDP0000320310, MDP0000320319, MDP0000320321, MDP0000320337, MDP0000320356, MDP0000320366, MDP0000320408, MDP0000320418, MDP0000320429, MDP0000320442, MDP0000320460, MDP0000320462, MDP0000320463, MDP0000320465, MDP0000320471,
MDP0000320477, MDP0000320489, MDP0000320496, MDP0000320511, MDP0000320512, MDP0000320534, MDP0000320535, MDP0000320551, MDP0000320576, MDP0000320612, MDP0000320615, MDP0000320628, MDP0000320684, MDP0000320690, MDP0000320707, MDP0000320714, MDP0000320719, MDP0000320795, MDP0000320796, MDP0000320797, MDP0000320805, MDP0000320888, MDP0000320892, MDP0000321007, MDP0000321036,
MDP0000321062, MDP0000321072, MDP0000321077, MDP0000321091, MDP0000321155, MDP0000321191, MDP0000321223, MDP0000321249, MDP0000321308, MDP0000321320, MDP0000321341, MDP0000321375, MDP0000321387, MDP0000321445, MDP0000321447, MDP0000321496, MDP0000321512, MDP0000321558, MDP0000321577, MDP0000321593, MDP0000321679, MDP0000321680, MDP0000321714, MDP0000321763, MDP0000321770,
MDP0000321774, MDP0000321776, MDP0000321821, MDP0000321831, MDP0000321847, MDP0000321850, MDP0000321866, MDP0000321870, MDP0000321879, MDP0000321880, MDP0000321902, MDP0000321938, MDP0000321984, MDP0000321985, MDP0000322057, MDP0000322058, MDP0000322063, MDP0000322133, MDP0000322149, MDP0000322173, MDP0000322202, MDP0000322244, MDP0000322245, MDP0000322282, MDP0000322330,
MDP0000322348, MDP0000322413, MDP0000322436, MDP0000322466, MDP0000322496, MDP0000322515, MDP0000322590, MDP0000322619, MDP0000322627, MDP0000322637, MDP0000322647, MDP0000322685, MDP0000322755, MDP0000322928, MDP0000322985, MDP0000323050, MDP0000323106, MDP0000323291, MDP0000323306, MDP0000323330, MDP0000323356, MDP0000323668, MDP0000323911, MDP0000324381, MDP0000324434,
MDP0000324604, MDP0000324831, MDP0000325082, MDP0000325334, MDP0000325406, MDP0000325409, MDP0000325411, MDP0000325495, MDP0000325554, MDP0000325672, MDP0000325693, MDP0000325739, MDP0000325742, MDP0000325746, MDP0000325800, MDP0000325803, MDP0000325851, MDP0000326332, MDP0000326412, MDP0000326719, MDP0000326720, MDP0000326727, MDP0000327126, MDP0000327382, MDP0000327627,
MDP0000327628, MDP0000328195, MDP0000328588, MDP0000328589, MDP0000328601, MDP0000328670, MDP0000329192, MDP0000329348, MDP0000329524, MDP0000329541, MDP0000329552, MDP0000329846, MDP0000329986, MDP0000330032, MDP0000330033, MDP0000330374, MDP0000330429, MDP0000330474, MDP0000330738, MDP0000330776, MDP0000331172, MDP0000331309, MDP0000331376, MDP0000331380, MDP0000331764,
MDP0000331808, MDP0000331828, MDP0000332156, MDP0000332261, MDP0000332383, MDP0000332471, MDP0000332832, MDP0000332896, MDP0000332899, MDP0000333140, MDP0000333167, MDP0000333174, MDP0000333266, MDP0000333347, MDP0000333348, MDP0000333401, MDP0000333421, MDP0000333666, MDP0000333691, MDP0000333743, MDP0000333744, MDP0000333943, MDP0000334305, MDP0000334365, MDP0000334397,
MDP0000334473, MDP0000334474, MDP0000334945, MDP0000334947, MDP0000335132, MDP0000335839, MDP0000335952, MDP0000336024, MDP0000336126, MDP0000336146, MDP0000336174, MDP0000336201, MDP0000336421, MDP0000336545, MDP0000336576, MDP0000336749, MDP0000336750, MDP0000336815, MDP0000336843, MDP0000336864, MDP0000336867, MDP0000336888, MDP0000337497, MDP0000337743, MDP0000337777,
MDP0000338330, MDP0000338338, MDP0000338365, MDP0000338621, MDP0000338690, MDP0000338770, MDP0000338846, MDP0000339102, MDP0000339332, MDP0000339468, MDP0000339588, MDP0000339620, MDP0000339949, MDP0000340007, MDP0000340082, MDP0000340193, MDP0000340424, MDP0000340565, MDP0000340624, MDP0000340776, MDP0000340960, MDP0000341021, MDP0000341275, MDP0000341299, MDP0000341357,
MDP0000341438, MDP0000341560, MDP0000341587, MDP0000341619, MDP0000341784, MDP0000341866, MDP0000341930, MDP0000342033, MDP0000342113, MDP0000342451, MDP0000342589, MDP0000342635, MDP0000342671, MDP0000342898, MDP0000342950, MDP0000343081, MDP0000343219, MDP0000343239, MDP0000343280, MDP0000343351, MDP0000343354, MDP0000343645, MDP0000343648, MDP0000343818, MDP0000343876,
MDP0000344243, MDP0000344345, MDP0000344678, MDP0000344850, MDP0000345019, MDP0000345442, MDP0000345605, MDP0000346031, MDP0000346219, MDP0000346260, MDP0000346530, MDP0000346532, MDP0000346808, MDP0000346838, MDP0000346933, MDP0000347125, MDP0000347315, MDP0000347332, MDP0000348003, MDP0000348616, MDP0000348749, MDP0000348768, MDP0000349101, MDP0000349437, MDP0000349606,
MDP0000349802, MDP0000350110, MDP0000350214, MDP0000350229, MDP0000350312, MDP0000350561, MDP0000350608, MDP0000350816, MDP0000350902, MDP0000351092, MDP0000351098, MDP0000351362, MDP0000351497, MDP0000351513, MDP0000351526, MDP0000351627, MDP0000351765, MDP0000352025, MDP0000352140, MDP0000352200, MDP0000352395, MDP0000352480, MDP0000352616, MDP0000352658, MDP0000352666,
MDP0000352672, MDP0000352702, MDP0000352750, MDP0000352807, MDP0000353109, MDP0000353180, MDP0000353547, MDP0000353594, MDP0000353707, MDP0000353781, MDP0000353965, MDP0000353975, MDP0000354047, MDP0000354133, MDP0000354168, MDP0000354292, MDP0000354347, MDP0000354392, MDP0000354424, MDP0000354440, MDP0000354444, MDP0000354471, MDP0000354630, MDP0000354635, MDP0000354758,
MDP0000355128, MDP0000355230, MDP0000355283, MDP0000355410, MDP0000355530, MDP0000355657, MDP0000356016, MDP0000356032, MDP0000356228, MDP0000356241, MDP0000356427, MDP0000356702, MDP0000357039, MDP0000357126, MDP0000357403, MDP0000357718, MDP0000357760, MDP0000357836, MDP0000357857, MDP0000357893, MDP0000358034, MDP0000358346, MDP0000358354, MDP0000358888, MDP0000358895,
MDP0000359005, MDP0000359055, MDP0000359120, MDP0000359411, MDP0000359460, MDP0000359475, MDP0000359534, MDP0000359648, MDP0000359746, MDP0000359974, MDP0000360170, MDP0000360526, MDP0000360720, MDP0000360830, MDP0000360956, MDP0000361049, MDP0000361051, MDP0000361134, MDP0000361141, MDP0000361157, MDP0000361162, MDP0000361342, MDP0000361347, MDP0000361449, MDP0000361520,
MDP0000361521, MDP0000361550, MDP0000361608, MDP0000361657, MDP0000361872, MDP0000361887, MDP0000362000, MDP0000362360, MDP0000362758, MDP0000362852, MDP0000362981, MDP0000363200, MDP0000363202, MDP0000363287, MDP0000363695, MDP0000363904, MDP0000364205, MDP0000364206, MDP0000364293, MDP0000364397, MDP0000364779, MDP0000364961, MDP0000365013, MDP0000365159, MDP0000365444,
MDP0000365495, MDP0000365663, MDP0000365732, MDP0000365875, MDP0000365920, MDP0000366188, MDP0000366257, MDP0000366457, MDP0000366530, MDP0000366877, MDP0000366981, MDP0000367345, MDP0000367711, MDP0000367740, MDP0000368098, MDP0000368163, MDP0000368231, MDP0000368233, MDP0000368495, MDP0000368527, MDP0000368715, MDP0000368719, MDP0000369361, MDP0000369620, MDP0000369893,
MDP0000369910, MDP0000370184, MDP0000370361, MDP0000370448, MDP0000370612, MDP0000370644, MDP0000370712, MDP0000371538, MDP0000371737, MDP0000372045, MDP0000372490, MDP0000372535, MDP0000372663, MDP0000372847, MDP0000372904, MDP0000373103, MDP0000373126, MDP0000373251, MDP0000373256, MDP0000373295, MDP0000373964, MDP0000374183, MDP0000374700, MDP0000375136, MDP0000376155,
MDP0000376407, MDP0000376600, MDP0000376827, MDP0000376952, MDP0000377084, MDP0000377232, MDP0000377245, MDP0000377291, MDP0000377605, MDP0000377846, MDP0000378203, MDP0000378275, MDP0000378945, MDP0000378984, MDP0000379288, MDP0000379735, MDP0000379813, MDP0000380269, MDP0000383043, MDP0000383262, MDP0000383276, MDP0000383315, MDP0000383765, MDP0000383866, MDP0000384043,
MDP0000384188, MDP0000384265, MDP0000384285, MDP0000384846, MDP0000385140, MDP0000385176, MDP0000385305, MDP0000385309, MDP0000385350, MDP0000385477, MDP0000386504, MDP0000386723, MDP0000386726, MDP0000386738, MDP0000386840, MDP0000387146, MDP0000387155, MDP0000387787, MDP0000388090, MDP0000388226, MDP0000388289, MDP0000388529, MDP0000389147, MDP0000389267, MDP0000389544,
MDP0000389664, MDP0000390328, MDP0000390437, MDP0000390650, MDP0000391115, MDP0000391295, MDP0000391578, MDP0000391811, MDP0000392194, MDP0000392374, MDP0000392540, MDP0000392624, MDP0000392668, MDP0000393462, MDP0000394158, MDP0000394411, MDP0000395261, MDP0000395832, MDP0000395867, MDP0000396030, MDP0000396037, MDP0000396622, MDP0000396627, MDP0000396775, MDP0000396778,
MDP0000396941, MDP0000397164, MDP0000397215, MDP0000397367, MDP0000397638, MDP0000398446, MDP0000398623, MDP0000398639, MDP0000398757, MDP0000398831, MDP0000399040, MDP0000399190, MDP0000399493, MDP0000399495, MDP0000399562, MDP0000399704, MDP0000399991, MDP0000400108, MDP0000400114, MDP0000400371, MDP0000400744, MDP0000400817, MDP0000401070, MDP0000401219, MDP0000401414,
MDP0000402183, MDP0000402198, MDP0000402214, MDP0000402356, MDP0000402585, MDP0000402781, MDP0000402954, MDP0000403091, MDP0000403124, MDP0000403352, MDP0000403438, MDP0000403867, MDP0000403972, MDP0000403994, MDP0000404706, MDP0000405137, MDP0000405181, MDP0000405405, MDP0000405563, MDP0000405831, MDP0000406016, MDP0000407039, MDP0000407802, MDP0000408273, MDP0000408297,
MDP0000408507, MDP0000408730, MDP0000408787, MDP0000409061, MDP0000409677, MDP0000409732, MDP0000409805, MDP0000409821, MDP0000410218, MDP0000410377, MDP0000410378, MDP0000410417, MDP0000410663, MDP0000411091, MDP0000411575, MDP0000412192, MDP0000412263, MDP0000412417, MDP0000412492, MDP0000412552, MDP0000413020, MDP0000413200, MDP0000413387, MDP0000413509, MDP0000413760,
MDP0000413866, MDP0000413972, MDP0000413974, MDP0000414041, MDP0000414050, MDP0000414895, MDP0000415408, MDP0000415439, MDP0000415454, MDP0000415529, MDP0000415733, MDP0000415910, MDP0000415972, MDP0000417190, MDP0000417447, MDP0000417617, MDP0000417927, MDP0000418187, MDP0000418193, MDP0000418263, MDP0000418416, MDP0000418607, MDP0000418633, MDP0000418768, MDP0000419013,
MDP0000419045, MDP0000419151, MDP0000419196, MDP0000419618, MDP0000419619, MDP0000419660, MDP0000419945, MDP0000420150, MDP0000420172, MDP0000420309, MDP0000420318, MDP0000420392, MDP0000421679, MDP0000421809, MDP0000421953, MDP0000422409, MDP0000422473, MDP0000422652, MDP0000422871, MDP0000422992, MDP0000423238, MDP0000423329, MDP0000423705, MDP0000423722, MDP0000424044,
MDP0000424118, MDP0000424205, MDP0000424398, MDP0000424620, MDP0000424978, MDP0000425375, MDP0000425502, MDP0000425527, MDP0000425783, MDP0000425942, MDP0000425955, MDP0000426007, MDP0000426097, MDP0000426372, MDP0000426657, MDP0000426862, MDP0000427071, MDP0000427251, MDP0000427366, MDP0000427707, MDP0000427750, MDP0000428049, MDP0000428233, MDP0000428283, MDP0000428602,
MDP0000429067, MDP0000429215, MDP0000430242, MDP0000430527, MDP0000430897, MDP0000431106, MDP0000431203, MDP0000431239, MDP0000431281, MDP0000431306, MDP0000431602, MDP0000431696, MDP0000431925, MDP0000431977, MDP0000432351, MDP0000432904, MDP0000433188, MDP0000433548, MDP0000433881, MDP0000434333, MDP0000434336, MDP0000434391, MDP0000435744, MDP0000436064, MDP0000436834,
MDP0000436999, MDP0000437664, MDP0000437676, MDP0000437680, MDP0000437894, MDP0000438728, MDP0000438737, MDP0000438977, MDP0000439076, MDP0000439245, MDP0000439268, MDP0000439404, MDP0000441017, MDP0000441018, MDP0000441088, MDP0000441454, MDP0000441695, MDP0000441758, MDP0000441764, MDP0000441918, MDP0000442191, MDP0000442504, MDP0000442867, MDP0000443824, MDP0000443890,
MDP0000443966, MDP0000444108, MDP0000444438, MDP0000444739, MDP0000444838, MDP0000444961, MDP0000445589, MDP0000446400, MDP0000446656, MDP0000446835, MDP0000446914, MDP0000446955, MDP0000447111, MDP0000447157, MDP0000447589, MDP0000447651, MDP0000448625, MDP0000448817, MDP0000448896, MDP0000449247, MDP0000449309, MDP0000449494, MDP0000449662, MDP0000449711, MDP0000449818,
MDP0000450042, MDP0000450565, MDP0000450704, MDP0000450994, MDP0000451038, MDP0000451242, MDP0000451308, MDP0000451350, MDP0000451696, MDP0000451863, MDP0000452083, MDP0000452189, MDP0000452319, MDP0000452677, MDP0000452772, MDP0000453139, MDP0000453144, MDP0000453207, MDP0000453270, MDP0000453272, MDP0000454047, MDP0000454660, MDP0000454719, MDP0000454753, MDP0000454898,
MDP0000455019, MDP0000455079, MDP0000455157, MDP0000455477, MDP0000455611, MDP0000455826, MDP0000456271, MDP0000456459, MDP0000456821, MDP0000457057, MDP0000457070, MDP0000457509, MDP0000457624, MDP0000457862, MDP0000457940, MDP0000458576, MDP0000458584, MDP0000459010, MDP0000459378, MDP0000459803, MDP0000459804, MDP0000459936, MDP0000460020, MDP0000460288, MDP0000460309,
MDP0000460358, MDP0000460433, MDP0000460504, MDP0000460602, MDP0000460684, MDP0000460930, MDP0000461015, MDP0000461119, MDP0000461299, MDP0000461300, MDP0000461431, MDP0000461691, MDP0000461884, MDP0000462149, MDP0000462161, MDP0000462396, MDP0000462686, MDP0000462801, MDP0000462809, MDP0000462880, MDP0000462997, MDP0000463117, MDP0000463259, MDP0000463307, MDP0000463489,
MDP0000463624, MDP0000463758, MDP0000463780, MDP0000463846, MDP0000463867, MDP0000463911, MDP0000464528, MDP0000464598, MDP0000464600, MDP0000464633, MDP0000464636, MDP0000464755, MDP0000464900, MDP0000464941, MDP0000465513, MDP0000465581, MDP0000465844, MDP0000465914, MDP0000465928, MDP0000466074, MDP0000466386, MDP0000466668, MDP0000466683, MDP0000467030, MDP0000467113,
MDP0000467241, MDP0000467244, MDP0000467552, MDP0000467778, MDP0000468278, MDP0000468499, MDP0000469141, MDP0000469520, MDP0000469533, MDP0000469664, MDP0000470064, MDP0000470123, MDP0000470292, MDP0000470590, MDP0000470633, MDP0000470693, MDP0000470887, MDP0000471520, MDP0000472380, MDP0000472408, MDP0000472943, MDP0000472974, MDP0000473430, MDP0000473912, MDP0000474161,
MDP0000474481, MDP0000474626, MDP0000474628, MDP0000474647, MDP0000475073, MDP0000475472, MDP0000475741, MDP0000476097, MDP0000476444, MDP0000477371, MDP0000477621, MDP0000477774, MDP0000478081, MDP0000478139, MDP0000478464, MDP0000478512, MDP0000478654, MDP0000478699, MDP0000478954, MDP0000479140, MDP0000479186, MDP0000479549, MDP0000479856, MDP0000479905, MDP0000479961,
MDP0000480031, MDP0000480299, MDP0000480994, MDP0000481097, MDP0000481254, MDP0000481590, MDP0000482287, MDP0000482620, MDP0000483301, MDP0000483718, MDP0000484123, MDP0000484325, MDP0000485007, MDP0000485243, MDP0000485534, MDP0000485776, MDP0000485866, MDP0000485895, MDP0000486046, MDP0000486156, MDP0000486223, MDP0000486589, MDP0000486687, MDP0000486799, MDP0000487296,
MDP0000487384, MDP0000487529, MDP0000487537, MDP0000487572, MDP0000487877, MDP0000487911, MDP0000488066, MDP0000488071, MDP0000488113, MDP0000488713, MDP0000489279, MDP0000489357, MDP0000489578, MDP0000489886, MDP0000489995, MDP0000490200, MDP0000490800, MDP0000491119, MDP0000491198, MDP0000491413, MDP0000491428, MDP0000491810, MDP0000491872, MDP0000492026, MDP0000492244,
MDP0000492501, MDP0000492744, MDP0000492916, MDP0000493188, MDP0000493602, MDP0000493644, MDP0000493719, MDP0000493881, MDP0000494273, MDP0000494400, MDP0000494401, MDP0000494411, MDP0000494502, MDP0000494715, MDP0000494995, MDP0000495007, MDP0000495592, MDP0000495673, MDP0000495681, MDP0000495754, MDP0000495763, MDP0000495881, MDP0000495887, MDP0000496192, MDP0000496792,
MDP0000497086, MDP0000497148, MDP0000497396, MDP0000497473, MDP0000497543, MDP0000497581, MDP0000497724, MDP0000498229, MDP0000498419, MDP0000498460, MDP0000498653, MDP0000498797, MDP0000499050, MDP0000499069, MDP0000499187, MDP0000499193, MDP0000499282, MDP0000499662, MDP0000499840, MDP0000500080, MDP0000500215, MDP0000500336, MDP0000500395, MDP0000500503, MDP0000500732,
MDP0000501168, MDP0000501204, MDP0000501226, MDP0000501238, MDP0000501250, MDP0000501425, MDP0000501447, MDP0000501526, MDP0000502284, MDP0000502378, MDP0000503044, MDP0000503107, MDP0000503489, MDP0000503661, MDP0000504024, MDP0000504125, MDP0000504344, MDP0000505168, MDP0000505282, MDP0000505386, MDP0000505483, MDP0000505541, MDP0000505812, MDP0000506346, MDP0000506697,
MDP0000506823, MDP0000506825, MDP0000506991, MDP0000507270, MDP0000507917, MDP0000507969, MDP0000508614, MDP0000508809, MDP0000509072, MDP0000509087, MDP0000509131, MDP0000509190, MDP0000509428, MDP0000509768, MDP0000510119, MDP0000510890, MDP0000511838, MDP0000511968, MDP0000512175, MDP0000512381, MDP0000512400, MDP0000513439, MDP0000513732, MDP0000513876, MDP0000514023,
MDP0000514035, MDP0000514416, MDP0000515017, MDP0000515652, MDP0000515695, MDP0000515865, MDP0000515963, MDP0000516194, MDP0000516358, MDP0000516578, MDP0000516623, MDP0000517088, MDP0000517914, MDP0000517955, MDP0000518347, MDP0000518704, MDP0000518777, MDP0000519159, MDP0000519214, MDP0000519234, MDP0000519783, MDP0000520097, MDP0000520421, MDP0000520466, MDP0000520489,
MDP0000520801, MDP0000520923, MDP0000521048, MDP0000521309, MDP0000521416, MDP0000521630, MDP0000522218, MDP0000522643, MDP0000522860, MDP0000522996, MDP0000523010, MDP0000523579, MDP0000523812, MDP0000523831, MDP0000523939, MDP0000523942, MDP0000523959, MDP0000524262, MDP0000524438, MDP0000524677, MDP0000524742, MDP0000525094, MDP0000525424, MDP0000525626, MDP0000525641,
MDP0000525928, MDP0000525980, MDP0000526213, MDP0000527034, MDP0000527259, MDP0000527520, MDP0000527580, MDP0000527615, MDP0000527802, MDP0000527962, MDP0000527966, MDP0000528111, MDP0000528470, MDP0000528775, MDP0000528906, MDP0000529313, MDP0000529326, MDP0000529682, MDP0000529726, MDP0000529847, MDP0000529852, MDP0000530198, MDP0000530609, MDP0000530786, MDP0000530789,
MDP0000530864, MDP0000531030, MDP0000531034, MDP0000531313, MDP0000532005, MDP0000532057, MDP0000532078, MDP0000532243, MDP0000532338, MDP0000532631, MDP0000532986, MDP0000533318, MDP0000533332, MDP0000533378, MDP0000534272, MDP0000534490, MDP0000534564, MDP0000534716, MDP0000534723, MDP0000534739, MDP0000534784, MDP0000534808, MDP0000534892, MDP0000534906, MDP0000534942,
MDP0000535062, MDP0000535190, MDP0000535412, MDP0000535685, MDP0000535686, MDP0000535983, MDP0000536365, MDP0000536759, MDP0000536815, MDP0000536881, MDP0000537022, MDP0000537161, MDP0000537488, MDP0000538106, MDP0000538523, MDP0000538912, MDP0000539123, MDP0000539579, MDP0000539804, MDP0000540157, MDP0000540243, MDP0000540357, MDP0000541640, MDP0000541757, MDP0000541780,
MDP0000541805, MDP0000542350, MDP0000542367, MDP0000542539, MDP0000542633, MDP0000542713, MDP0000542883, MDP0000542887, MDP0000543169, MDP0000543224, MDP0000543312, MDP0000543445, MDP0000543592, MDP0000543627, MDP0000543696, MDP0000543964, MDP0000544509, MDP0000544538, MDP0000545006, MDP0000545042, MDP0000545129, MDP0000545259, MDP0000545379, MDP0000546021, MDP0000546454,
MDP0000547052, MDP0000547069, MDP0000547171, MDP0000547256, MDP0000547261, MDP0000547266, MDP0000547434, MDP0000547757, MDP0000547806, MDP0000548065, MDP0000548297, MDP0000548529, MDP0000548560, MDP0000549101, MDP0000549178, MDP0000549234, MDP0000549292, MDP0000549750, MDP0000549956, MDP0000550069, MDP0000550121, MDP0000550122, MDP0000551067, MDP0000551496, MDP0000551528,
MDP0000551760, MDP0000551876, MDP0000551907, MDP0000551921, MDP0000552607, MDP0000552725, MDP0000552995, MDP0000553864, MDP0000553908, MDP0000554054, MDP0000554377, MDP0000555329, MDP0000555484, MDP0000555616, MDP0000555913, MDP0000555985, MDP0000556214, MDP0000556306, MDP0000556487, MDP0000556871, MDP0000557282, MDP0000557377, MDP0000557414, MDP0000557431, MDP0000557785,
MDP0000558206, MDP0000558221, MDP0000558661, MDP0000558972, MDP0000559105, MDP0000559482, MDP0000559532, MDP0000560112, MDP0000560114, MDP0000560416, MDP0000561057, MDP0000561662, MDP0000561738, MDP0000561838, MDP0000561875, MDP0000562257, MDP0000562292, MDP0000563591, MDP0000563616, MDP0000563640, MDP0000563698, MDP0000563979, MDP0000564469, MDP0000564861, MDP0000565177

Regulon: MDP0000542633 targets
